MapMan bin: Protein biosynthesis > ribosome biogenesis > large ribosomal subunit (LSU) > LSU processome > pre-60S ribosomal subunit nuclear assembly > assembly factor (NOP16)
Species: Lactuca sativa
Database: MapMan bin assignment (PLAZA 5.0)
Identifier: 17.1.2.2.1.6
Parent bin: Protein biosynthesis > ribosome biogenesis > large ribosomal subunit (LSU) > LSU processome > pre-60S ribosomal subunit nuclear assembly

Genes assigned to this bin (1):
- Lsat_1_v5_gn_8_53460
